NAD(+) biosynthesis in Vibrio ordalii FS-238

Class: Cofactor biosynthesis. Proteins placed by automatic annotation (unreviewed entries).

Sub-pathway: deamido-NAD(+) from nicotinate D-ribonucleotide
Step 1 of 1: nicotinate-nucleotide adenylyltransferase (EC 2.7.7.18). Genes: A1QS_15780 (A0A853R3K3)
  nicotinate beta-D-ribonucleotide + ATP + H(+) = deamido-NAD(+) + diphosphate [RHEA:22860]

Sub-pathway: NAD(+) from deamido-NAD(+) (ammonia route)
Step 1 of 1: NAD(+) synthase (EC 6.3.1.5). Genes: nadE (A1QS_15785, A0A853R728)
  deamido-NAD(+) + NH4(+) + ATP = AMP + diphosphate + NAD(+) + H(+) [RHEA:21188]

Sub-pathway: iminoaspartate from L-aspartate (oxidase route)
Step 1 of 1: L-aspartate oxidase (EC 1.4.3.16). Genes: A1QS_05855 (A0A853R4Q3)
  L-aspartate + O2 = iminosuccinate + H2O2 [RHEA:25876]

Sub-pathway: quinolinate from iminoaspartate
Step 1 of 1: quinolinate synthase (EC 2.5.1.72). Genes: nadA (A1QS_03210, A0A853R7K6)
  iminosuccinate + dihydroxyacetone phosphate = quinolinate + phosphate + 2 H2O + H(+) [RHEA:25888]

Not placed at a step:
Other members. Genes: A1QS_15045 (A0A853R6X9)
